Phenylalanine metabolism - Paracoccus liaowanqingii
KEGG pathway plia00360
Organism: Paracoccus liaowanqingii (Prokaryotes > Bacteria > Alphaproteobacteria > Paracoccus)
Genes are placed on KEGG's reference pathway by orthology. The organism may not use every step.
Only part of this genome's gene assignments is listed here.
Class: Metabolism > Amino acid metabolism

[Reactions]
* trans-Cinnamate => cis-3-(3-Carboxyethenyl)-3,5-cyclohexadiene-1,2-diol. trans-Cinnamate + Oxygen + NADH + H+ <=> cis-3-(3-Carboxyethenyl)-3,5-cyclohexadiene-1,2-diol + NAD+ (R06783, EC 1.14.12.19). Catalysed by 3-phenylpropionate/trans-cinnamate dioxygenase ferredoxin reductase component: E4191_02335, E4191_19255.
* 2-Hydroxy-2,4-pentadienoate => 4-Hydroxy-2-oxopentanoate. 2-Hydroxy-2,4-pentadienoate + H2O <=> 4-Hydroxy-2-oxopentanoate (R02601, EC 4.2.1.80). Catalysed by 2-keto-4-pentenoate hydratase: E4191_10620, E4191_21810.
* 2-(1,2-Epoxy-1,2-dihydrophenyl)acetyl-CoA <=> 2-Oxepin-2(3H)-ylideneacetyl-CoA (R09837, EC 5.3.3.18). Catalysed by 2-(1,2-epoxy-1,2-dihydrophenyl)acetyl-CoA isomerase: E4191_01565, E4191_05460.
* 3-Oxo-5,6-dehydrosuberyl-CoA => 5-Carboxy-2-pentenoyl-CoA. 3-Oxo-5,6-dehydrosuberyl-CoA + CoA <=> 5-Carboxy-2-pentenoyl-CoA + Acetyl-CoA (R09839, EC 2.3.1.223). Catalysed by 2-(1,2-epoxy-1,2-dihydrophenyl)acetyl-CoA isomerase: E4191_01565, E4191_05460.
* (3S)-3-Hydroxyadipyl-CoA => 3-Oxoadipyl-CoA. (3S)-3-Hydroxyadipyl-CoA + NAD+ <=> 3-Oxoadipyl-CoA + NADH + H+ (R06941, EC 1.1.1.157). Catalysed by 3-hydroxybutyryl-CoA dehydrogenase: E4191_13175.
* Phenylpropanoate => cis-3-(Carboxy-ethyl)-3,5-cyclo-hexadiene-1,2-diol. Phenylpropanoate + Oxygen + NADH + H+ <=> cis-3-(Carboxy-ethyl)-3,5-cyclo-hexadiene-1,2-diol + NAD+ (R06782, EC 1.14.12.19). Catalysed by 3-phenylpropionate/trans-cinnamate dioxygenase ferredoxin reductase component: E4191_02335, E4191_19255.
* Phenylpyruvate <=> L-Phenylalanine. L-Phenylalanine + 2-Oxoglutarate <=> Phenylpyruvate + L-Glutamate (R00694, EC 2.6.1.1, 2.6.1.9). Catalysed by aspartate aminotransferase: E4191_04355; aspartate aminotransferase: E4191_01710; histidinol-phosphate aminotransferase: E4191_13925.
* Phenylpyruvate => 2-Hydroxyphenylacetate. Phenylpyruvate + Oxygen <=> 2-Hydroxyphenylacetate + CO2 (R01372, EC 1.13.11.27). Catalysed by 4-hydroxyphenylpyruvate dioxygenase: hppD (E4191_17740).
* D-Phenylalanine <=> Phenylpyruvate. D-Phenylalanine + 2-Oxoglutarate <=> Phenylpyruvate + D-Glutamate (R01582, EC 2.6.1.21). Catalysed by D-alanine transaminase: E4191_12745.
* 2-Phenylacetamide => Phenylacetic acid. 2-Phenylacetamide + H2O <=> Phenylacetic acid + Ammonia (R02540, EC 3.5.1.4). Catalysed by amidase: E4191_03860, E4191_20045, E4191_20055, E4191_20115.
* Phenethylamine <=> Phenylacetaldehyde. Phenethylamine + Oxygen + H2O <=> Phenylacetaldehyde + Ammonia + Hydrogen peroxide (R02613, EC 1.4.3.4). Catalysed by monoamine oxidase: E4191_15575.
